Glycerol fermentation in Cryptococcus neoformans H99

Class: Polyol metabolism. Proteins placed by automatic annotation (unreviewed entries).

Sub-pathway: glycerone phosphate from glycerol (oxidative route)
Step 2 of 2: glycerone kinase (EC 2.7.1.29); triokinase (EC 2.7.1.28). Genes: CNAG_00826 (J9VF57), CNAG_02799 (J9VIA1)
  dihydroxyacetone + ATP = dihydroxyacetone phosphate + ADP + H(+) [RHEA:15773]
  D-glyceraldehyde + ATP = D-glyceraldehyde 3-phosphate + ADP + H(+) [RHEA:13941]
